Selenocysteinyl-tRNA(Sec) biosynthesis in Drosophila sechellia

Class: Aminoacyl-tRNA biosynthesis. Proteins placed by automatic annotation (unreviewed entries).

Sub-pathway: selenocysteinyl-tRNA(Sec) from L-seryl-tRNA(Sec) (archaeal/eukaryal route)
Step 2 of 2: O-phospho-L-seryl-tRNA(Sec):L-selenocysteinyl-tRNA synthase (EC 2.9.1.2). Genes: Dsec\GM10819 (Dsec_GM10819, B4I433)
  O-phospho-L-seryl-tRNA(Sec) + selenophosphate + H2O = L-selenocysteinyl-tRNA(Sec) + 2 phosphate [RHEA:25041]
